Organism: Setaria italica
Source: MapMan bin assignment (PLAZA 5.0)

Genes assigned to this bin (1):
- Seita.5G301100

MapMan bin: Lipid metabolism > lipid A biosynthesis > UDP-N-acetylglucosamine O-acyltransferase (LpxA)
Identifier: 5.6.1
Parent bin: Lipid metabolism > lipid A biosynthesis
